Organism: Allium sativum
Source: MapMan bin assignment (PLAZA 5.0)

Subgroup 1 (53):
Asa0G00344, Asa1G01977, Asa2G00785, Asa2G01014, Asa2G01494, Asa2G02886, Asa2G03439, Asa2G03606, Asa2G04457, Asa2G06513, Asa3G01261, Asa3G01333, Asa3G01334, Asa3G01374, Asa3G01738, Asa3G03186, Asa3G03187, Asa4G00717, Asa4G00871, Asa4G01572, Asa4G01972, Asa4G02295, Asa4G03284, Asa4G04521, Asa4G05495,
Asa5G03632, Asa5G04347, Asa5G04358, Asa5G06051, Asa6G00766, Asa6G03088, Asa6G03772, Asa6G03773, Asa6G04391, Asa6G04424, Asa6G05021, Asa6G06251, Asa7G00662, Asa7G01403, Asa7G03730, Asa7G04073, Asa7G04979, Asa7G05382, Asa7G05603, Asa7G05618, Asa7G06582, Asa7G06589, Asa7G07060, Asa8G00578, Asa8G02449,
Asa8G05216, Asa8G05279, Asa8G05621

MapMan bin: Protein modification > phosphorylation > TKL protein kinase superfamily > RLCK-VII receptor-like protein kinase families
Identifier: 18.4.1.37
Parent bin: Protein modification > phosphorylation > TKL protein kinase superfamily
Child terms with annotated genes: Protein modification > phosphorylation > TKL protein kinase superfamily > RLCK-VII receptor-like protein kinase families > receptor-like protein kinase (RLCK-VIIa) (53)
